D-alanine biosynthesis in Pollutimonas thiosulfatoxidans

Class: Amino-acid biosynthesis. Proteins placed by automatic annotation (unreviewed entries).

Sub-pathway: D-alanine from L-alanine
Step 1 of 1: alanine racemase (EC 5.1.1.1). Genes: alr (CKA81_07830, A0A410GBT1)
  L-alanine = D-alanine [RHEA:20249]
